Glycerophospholipid metabolism in Maledivibacter halophilus M1
Subsystem of EMBL GEMs Maledivibacter halophilus M1, a genome-scale metabolic model of Maledivibacter halophilus M1. It holds 79 reactions and 10 genes.
The model file names no subsystems; reactions are grouped by the subsystem or pathway that their identifiers have in BiGG, VMH, KEGG or MetaCyc, so a group may be only a fragment of its pathway.

1. 2-acyl-glycerophospho-ethanolamine acyltransferase (n-C12:0)
   2-Acyl-sn-glycero-3-phosphoethanolamine (n-C12:0) + ATP + Dodecanoate (n-C12:0) -> AMP + Phosphatidylethanolamine (didodecanoyl, n-C12:0) + Diphosphate  (cytosol)

2. 2-acyl-glycerophospho-ethanolamine acyltransferase (n-C14:0)
   2-Acyl-sn-glycero-3-phosphoethanolamine (n-C14:0) + ATP + Tetradecanoate (n-C14:0) -> AMP + Phosphatidylethanolamine (ditetradecanoyl, n-C14:0) + Diphosphate  (cytosol)

3. 2-acyl-glycerophospho-ethanolamine acyltransferase (n-C14:1)
   2-Acyl-sn-glycero-3-phosphoethanolamine (n-C14:1) + ATP + Tetradecenoate (n-C14:1) -> AMP + Phosphatidylethanolamine (ditetradec-7-enoyl, n-C14:1) + Diphosphate  (cytosol)

4. 2-acyl-glycerophospho-ethanolamine acyltransferase (n-C16:0), EC 2.3.1.40
   2-Acyl-sn-glycero-3-phosphoethanolamine (n-C16:0) + ATP + Hexadecanoate (n-C16:0) -> AMP + Phosphatidylethanolamine (dihexadecanoyl, n-C16:0) + Diphosphate  (cytosol)

5. 2-acyl-glycerophospho-glycerol acyltransferase (n-C16:0)
   2-Acyl-sn-glycero-3-phosphoglycerol (n-C16:0) + ATP + Hexadecanoate (n-C16:0) -> AMP + Phosphatidylglycerol (dihexadecanoyl, n-C16:0) + Diphosphate  (cytosol)

6. Diacylglycerol kinase (n-C12:0)
   1,2-Diacyl-sn-glycerol (didodecanoyl, n-C12:0) + ATP -> ADP + H+ + 1,2-didodecanoyl-sn-glycerol 3-phosphate  (cytosol)
   Genes: WP_079493127.1

7. CDP-diacylglycerol synthetase (n-C12:0), EC 2.7.7.41
   CTP + H+ + 1,2-didodecanoyl-sn-glycerol 3-phosphate -> CDP-1,2-didodecanoylglycerol + Diphosphate  (cytosol)
   Genes: WP_079492401.1 or WP_079492418.1

8. Phosphatidylglycerol synthase (n-C12:0), EC 2.7.8.5
   CDP-1,2-didodecanoylglycerol + Glycerol 3-phosphate -> CMP + H+ + Phosphatidylglycerophosphate (didodecanoyl, n-C12:0)  (cytosol)
   Genes: WP_079489473.1 or WP_079492383.1

9. Phosphatidylglycerol phosphate phosphatase (n-C14:0), EC 3.1.3.27
   H2O + Phosphatidylglycerophosphate (didodecanoyl, n-C12:0) -> Phosphatidylglycerol (didodecanoyl, n-C12:0) + Phosphate  (cytosol)

10. Diacylglycerol kinase (n-C14:0)
   1,2-Diacyl-sn-glycerol (ditetradecanoyl, n-C14:0) + ATP -> ADP + H+ + 1,2-ditetradecanoyl-sn-glycerol 3-phosphate  (cytosol)
   Genes: WP_079493127.1

11. CDP-diacylglycerol synthetase (n-C14:0), EC 2.7.7.41
   CTP + H+ + 1,2-ditetradecanoyl-sn-glycerol 3-phosphate -> CDP-1,2-ditetradecanoylglycerol + Diphosphate  (cytosol)
   Genes: WP_079492401.1 or WP_079492418.1

12. Phosphatidylglycerol synthase (n-C14:0)
   CDP-1,2-ditetradecanoylglycerol + Glycerol 3-phosphate -> CMP + H+ + Phosphatidylglycerophosphate (ditetradecanoyl, n-C14:0)  (cytosol)
   Genes: WP_079489473.1 or WP_079492383.1

13. Phosphatidylglycerol phosphate phosphatase (n-C14:0)
   H2O + Phosphatidylglycerophosphate (ditetradecanoyl, n-C14:0) -> Phosphatidylglycerol (ditetradecanoyl, n-C14:0) + Phosphate  (cytosol)

14. Diacylglycerol kinase (n-C16:0), EC 2.7.1.107
   1,2-Diacyl-sn-glycerol (dihexadecanoyl, n-C16:0) + ATP -> ADP + H+ + 1,2-dihexadecanoyl-sn-glycerol 3-phosphate  (cytosol)
   Genes: WP_079493127.1

15. CDP-diacylglycerol synthetase (n-C16:0), EC 2.7.7.41
   CTP + H+ + 1,2-dihexadecanoyl-sn-glycerol 3-phosphate -> CDP-1,2-dihexadecanoylglycerol + Diphosphate  (cytosol)
   Genes: WP_079492401.1 or WP_079492418.1

16. Phosphatidylglycerol synthase (n-C16:0), EC 2.7.8.5
   CDP-1,2-dihexadecanoylglycerol + Glycerol 3-phosphate -> CMP + H+ + Phosphatidylglycerophosphate (dihexadecanoyl, n-C16:0)  (cytosol)
   Genes: WP_079489473.1 or WP_079492383.1

17. Diacylglycerol kinase (n-C16:1)
   1,2-Diacyl-sn-glycerol (dihexadec-9-enoyl, n-C16:1) + ATP -> ADP + H+ + 1,2-dihexadec-9-enoyl-sn-glycerol 3-phosphate  (cytosol)
   Genes: WP_079493127.1

18. CDP-diacylglycerol synthetase (n-C16:1), EC 2.7.7.41
   CTP + H+ + 1,2-dihexadec-9-enoyl-sn-glycerol 3-phosphate -> CDP-1,2-dihexadec-9-enoylglycerol + Diphosphate  (cytosol)
   Genes: WP_079492401.1 or WP_079492418.1

19. Phosphatidylglycerol synthase (n-C16:1), EC 2.7.8.5
   CDP-1,2-dihexadec-9-enoylglycerol + Glycerol 3-phosphate -> CMP + H+ + Phosphatidylglycerophosphate (dihexadec-9-enoyl, n-C16:1)  (cytosol)
   Genes: WP_079489473.1 or WP_079492383.1

20. Phosphatidylglycerol phosphate phosphatase (n-C16:1), EC 3.1.3.27
   H2O + Phosphatidylglycerophosphate (dihexadec-9-enoyl, n-C16:1) -> Phosphatidylglycerol (dihexadec-9-enoyl, n-C16:1) + Phosphate  (cytosol)

21. Diacylglycerol kinase (n-C18:0)
   1,2-Diacyl-sn-glycerol (dioctadecanoyl, n-C18:0) + ATP -> ADP + H+ + 1,2-dioctadecanoyl-sn-glycerol 3-phosphate  (cytosol)
   Genes: WP_079493127.1

22. CDP-diacylglycerol synthetase (n-C18:0), EC 2.7.7.41
   CTP + H+ + 1,2-dioctadecanoyl-sn-glycerol 3-phosphate -> CDP-1,2-dioctadecanoylglycerol + Diphosphate  (cytosol)
   Genes: WP_079492401.1 or WP_079492418.1

23. Phosphatidylglycerol synthase (n-C18:0), EC 2.7.8.5
   CDP-1,2-dioctadecanoylglycerol + Glycerol 3-phosphate -> CMP + H+ + Phosphatidylglycerophosphate (dioctadecanoyl, n-C18:0)  (cytosol)
   Genes: WP_079489473.1 or WP_079492383.1

24. Phosphatidylglycerol phosphate phosphatase (n-C18:0), EC 3.1.3.27
   H2O + Phosphatidylglycerophosphate (dioctadecanoyl, n-C18:0) -> Phosphatidylglycerol (dioctadecanoyl, n-C18:0) + Phosphate  (cytosol)

25. Diacylglycerol kinase (n-C18:1)
   1,2-Diacyl-sn-glycerol (dioctadec-11-enoyl, n-C18:1) + ATP -> ADP + H+ + 1,2-dioctadec-11-enoyl-sn-glycerol 3-phosphate  (cytosol)
   Genes: WP_079493127.1

26. CDP-diacylglycerol synthetase (n-C18:1), EC 2.7.7.41
   CTP + H+ + 1,2-dioctadec-11-enoyl-sn-glycerol 3-phosphate -> CDP-1,2-dioctadec-11-enoylglycerol + Diphosphate  (cytosol)
   Genes: WP_079492401.1 or WP_079492418.1

27. Phosphatidylglycerol synthase (n-C18:1), EC 2.7.8.5
   CDP-1,2-dioctadec-11-enoylglycerol + Glycerol 3-phosphate -> CMP + H+ + Phosphatidylglycerophosphate (dioctadec-11-enoyl, n-C18:1)  (cytosol)
   Genes: WP_079489473.1 or WP_079492383.1

28. Phosphatidylglycerol phosphate phosphatase (n-C18:1), EC 3.1.3.27
   H2O + Phosphatidylglycerophosphate (dioctadec-11-enoyl, n-C18:1) -> Phosphatidylglycerol (dioctadec-11-enoyl, n-C18:1) + Phosphate  (cytosol)

29. Lysophospholipase L2 (2-acylglycerophosphoglycerol, n-C18:0)
   2-Acyl-sn-glycero-3-phosphoglycerol (n-C18:0) + H2O -> Glycerophosphoglycerol + H+ + Octadecanoate (n-C18:0)  (cytosol)

30. Glycerophosphodiester phosphodiesterase (Glycerophosphoglycerol), EC 3.1.4.46
   Glycerophosphoglycerol + H2O -> Glycerol + Glycerol 3-phosphate + H+  (cytosol)

31. Glycerol-3-phosphate acyltransferase (C12:0), EC 2.3.1.15
   Dodecanoyl-ACP (n-C12:0ACP) + Glycerol 3-phosphate -> 1-dodecanoyl-sn-glycerol 3-phosphate + Acyl carrier protein  (cytosol)
   Genes: WP_079495077.1

32. 1-tetradecanoyl-sn-glycerol 3-phosphate O-acyltransferase (n-C12:0), EC 2.3.1.51
   1-dodecanoyl-sn-glycerol 3-phosphate + Dodecanoyl-ACP (n-C12:0ACP) -> Acyl carrier protein + 1,2-didodecanoyl-sn-glycerol 3-phosphate  (cytosol)
   Genes: WP_079493933.1 or WP_079494637.1

33. Glycerol-3-phosphate acyltransferase (C14:0), EC 2.3.1.15
   Glycerol 3-phosphate + Myristoyl-ACP (n-C14:0ACP) -> 1-tetradecanoyl-sn-glycerol 3-phosphate + Acyl carrier protein  (cytosol)
   Genes: WP_079495077.1

34. 1-tetradecanoyl-sn-glycerol 3-phosphate O-acyltransferase (n-C14:0), EC 2.3.1.51
   1-tetradecanoyl-sn-glycerol 3-phosphate + Myristoyl-ACP (n-C14:0ACP) -> Acyl carrier protein + 1,2-ditetradecanoyl-sn-glycerol 3-phosphate  (cytosol)
   Genes: WP_079493933.1 or WP_079494637.1

35. Glycerol-3-phosphate acyltransferase (C16:0), EC 2.3.1.15
   Glycerol 3-phosphate + Palmitoyl-ACP (n-C16:0ACP) -> 1-hexadecanoyl-sn-glycerol 3-phosphate + Acyl carrier protein  (cytosol)
   Genes: WP_079495077.1

36. 1-hexadecanoyl-sn-glycerol 3-phosphate O-acyltransferase (n-C16:0), EC 2.3.1.51
   1-hexadecanoyl-sn-glycerol 3-phosphate + Palmitoyl-ACP (n-C16:0ACP) -> Acyl carrier protein + 1,2-dihexadecanoyl-sn-glycerol 3-phosphate  (cytosol)
   Genes: WP_079493933.1 or WP_079494637.1

37. Glycerol-3-phosphate acyltransferase (C16:1), EC 2.3.1.15
   Glycerol 3-phosphate + Cis-hexadec-9-enoyl-[acyl-carrier protein] (n-C16:1) -> 1-hexadec-9-enoyl-sn-glycerol 3-phosphate + Acyl carrier protein  (cytosol)
   Genes: WP_079495077.1

38. 1-hexadec-7-enoyl-sn-glycerol 3-phosphate O-acyltransferase (n-C16:1), EC 2.3.1.51
   1-hexadec-9-enoyl-sn-glycerol 3-phosphate + Cis-hexadec-9-enoyl-[acyl-carrier protein] (n-C16:1) -> Acyl carrier protein + 1,2-dihexadec-9-enoyl-sn-glycerol 3-phosphate  (cytosol)
   Genes: WP_079493933.1 or WP_079494637.1

39. Glycerol-3-phosphate acyltransferase (C18:0), EC 2.3.1.15
   Glycerol 3-phosphate + Octadecanoyl-ACP (n-C18:0ACP) -> 1-octadecanoyl-sn-glycerol 3-phosphate + Acyl carrier protein  (cytosol)
   Genes: WP_079495077.1

40. 1-octadecanoyl-sn-glycerol 3-phosphate O-acyltransferase (n-C18:0), EC 2.3.1.51
   1-octadecanoyl-sn-glycerol 3-phosphate + Octadecanoyl-ACP (n-C18:0ACP) -> Acyl carrier protein + 1,2-dioctadecanoyl-sn-glycerol 3-phosphate  (cytosol)
   Genes: WP_079493933.1 or WP_079494637.1

41. Glycerol-3-phosphate acyltransferase (C18:1), EC 2.3.1.15
   Glycerol 3-phosphate + Cis-octadec-11-enoyl-[acyl-carrier protein] (n-C18:1) -> 1-octadec-11-enoyl-sn-glycerol 3-phosphate + Acyl carrier protein  (cytosol)
   Genes: WP_079495077.1

42. 1-octadec-7-enoyl-sn-glycerol 3-phosphate O-acyltransferase (n-C18:1), EC 2.3.1.51
   1-octadec-11-enoyl-sn-glycerol 3-phosphate + Cis-octadec-11-enoyl-[acyl-carrier protein] (n-C18:1) -> Acyl carrier protein + 1,2-dioctadec-11-enoyl-sn-glycerol 3-phosphate  (cytosol)
   Genes: WP_079493933.1 or WP_079494637.1

43. Glycerol-3-phosphate dehydrogenase (NAD), EC 1.1.1.94
   Glycerol 3-phosphate + NAD+ <-> Dihydroxyacetone phosphate + H+ + NADH  (cytosol)
   Genes: WP_079490366.1 or WP_079495186.1

44. 2-acyl-glycerophospho-ethanolamine acyltransferase (n-C18:0), EC 2.3.1.40
   2-Acyl-sn-glycero-3-phosphoethanolamine (n-C18:0) + ATP + Octadecanoate (n-C18:0) -> AMP + Phosphatidylethanolamine (dioctadecanoyl, n-C18:0) + Diphosphate  (cytosol)

45. Lysophospholipase L2 (2-acylglycerophosphoglycerol, n-C18:1)
   2-Acyl-sn-glycero-3-phosphoglycerol (n-C18:1) + H2O -> Glycerophosphoglycerol + H+ + Octadecenoate (n-C18:1)  (cytosol)

46. 2-acyl-glycerophospho-ethanolamine acyltransferase (n-C18:1)
   2-Acyl-sn-glycero-3-phosphoethanolamine (n-C18:1) + ATP + Octadecenoate (n-C18:1) -> AMP + Phosphatidylethanolamine (dioctadec-11-enoyl, n-C18:1) + Diphosphate  (cytosol)

47. Phosphatidate phosphatase (periplasmic, n-C12:0)
   H2O + 1,2-didodecanoyl-sn-glycerol 3-phosphate -> 1,2-Diacyl-sn-glycerol (didodecanoyl, n-C12:0) + Phosphate  (periplasm)

48. Phosphatidate phosphatase (periplasmic, n-C16:0), EC 3.1.3.4
   H2O + 1,2-dihexadecanoyl-sn-glycerol 3-phosphate -> 1,2-Diacyl-sn-glycerol (dihexadecanoyl, n-C16:0) + Phosphate  (periplasm)

49. Phosphatidate phosphatase (periplasmic, n-C18:0)
   H2O + 1,2-dioctadecanoyl-sn-glycerol 3-phosphate -> 1,2-Diacyl-sn-glycerol (dioctadecanoyl, n-C18:0) + Phosphate  (periplasm)

50. Phosphatidate phosphatase (periplasmic, n-C18:1)
   H2O + 1,2-dioctadec-11-enoyl-sn-glycerol 3-phosphate -> 1,2-Diacyl-sn-glycerol (dioctadec-11-enoyl, n-C18:1) + Phosphate  (periplasm)

51. Phosphatidylglycerol phosphate phosphatase (periplasm, n-C14:0)
   H2O + Phosphatidylglycerophosphate (ditetradecanoyl, n-C14:0) -> Phosphatidylglycerol (ditetradecanoyl, n-C14:0) + Phosphate  (periplasm)

52. Cardiolipin synthase (periplasmic, n-C14:0)
   2 Phosphatidylglycerol (ditetradecanoyl, n-C14:0) <-> Cardiolipin (tetratetradecanoyl, n-C14:0) + Glycerol  (periplasm)

53. Cardiolipin hydrolase (periplasm, n-C14:0)
   Cardiolipin (tetratetradecanoyl, n-C14:0) + H2O -> H+ + 1,2-ditetradecanoyl-sn-glycerol 3-phosphate + Phosphatidylglycerol (ditetradecanoyl, n-C14:0)  (periplasm)

54. Phosphatidate phosphatase (periplasmic, n-C14:0)
   H2O + 1,2-ditetradecanoyl-sn-glycerol 3-phosphate -> 1,2-Diacyl-sn-glycerol (ditetradecanoyl, n-C14:0) + Phosphate  (periplasm)

55. Phospholipase A2 (phosphatidylglycerol, n-C14:0) (periplasm)
   H2O + Phosphatidylglycerol (ditetradecanoyl, n-C14:0) -> 1-Acyl-sn-glycero-3-phosphoglycerol (n-C14:0) + H+ + Tetradecanoate (n-C14:0)  (periplasm)

56. Lysophospholipase L1 (2-acylglycerophosphoglycerol, n-C14:0) (periplasm)
   1-Acyl-sn-glycero-3-phosphoglycerol (n-C14:0) + H2O -> Glycerophosphoglycerol + H+ + Tetradecanoate (n-C14:0)  (periplasm)

57. Cardiolipin synthase (periplasmic, n-C16:1)
   2 Phosphatidylglycerol (dihexadec-9-enoyl, n-C16:1) <-> Cardiolipin (tetrahexadec-9-enoyl, n-C16:1) + Glycerol  (periplasm)

58. Cardiolipin hydrolase (periplasm, n-C16:1)
   Cardiolipin (tetrahexadec-9-enoyl, n-C16:1) + H2O -> H+ + 1,2-dihexadec-9-enoyl-sn-glycerol 3-phosphate + Phosphatidylglycerol (dihexadec-9-enoyl, n-C16:1)  (periplasm)

59. Phosphatidate phosphatase (periplasmic, n-C16:1)
   H2O + 1,2-dihexadec-9-enoyl-sn-glycerol 3-phosphate -> 1,2-Diacyl-sn-glycerol (dihexadec-9-enoyl, n-C16:1) + Phosphate  (periplasm)

60. Phospholipase A2 (phosphatidylglycerol, n-C16:1) (periplasm)
   H2O + Phosphatidylglycerol (dihexadec-9-enoyl, n-C16:1) -> 1-Acyl-sn-glycero-3-phosphoglycerol (n-C16:1) + H+ + Hexadecenoate (n-C16:1)  (periplasm)

61. Lysophospholipase L1 (2-acylglycerophosphoglycerol, n-C16:1) (periplasm)
   1-Acyl-sn-glycero-3-phosphoglycerol (n-C16:1) + H2O -> Glycerophosphoglycerol + H+ + Hexadecenoate (n-C16:1)  (periplasm)

62. Phosphatidylglycerol phosphate phosphatase (periplasm, n-C16:0), EC 3.1.3.27
   H2O + Phosphatidylglycerophosphate (dihexadecanoyl, n-C16:0) -> Phosphatidylglycerol (dihexadecanoyl, n-C16:0) + Phosphate  (periplasm)

63. Phospholipase A1 (phosphatidylglycerol, n-C16:0) (periplasm)
   H2O + Phosphatidylglycerol (dihexadecanoyl, n-C16:0) -> 2-Acyl-sn-glycero-3-phosphoglycerol (n-C16:0) + H+ + Hexadecanoate (n-C16:0)  (periplasm)

64. Phospholipase A2 (phosphatidylglycerol, n-C16:0) (periplasm)
   H2O + Phosphatidylglycerol (dihexadecanoyl, n-C16:0) -> 1-Acyl-sn-glycero-3-phosphoglycerol (n-C16:0) + H+ + Hexadecanoate (n-C16:0)  (periplasm)

65. Lysophospholipase L1 (2-acylglycerophosphoglycerol, n-C16:0) (periplasm)
   1-Acyl-sn-glycero-3-phosphoglycerol (n-C16:0) + H2O -> Glycerophosphoglycerol + H+ + Hexadecanoate (n-C16:0)  (periplasm)

66. Phosphatidylglycerol phosphate phosphatase (periplasm, n-C16:1), EC 3.1.3.27
   H2O + Phosphatidylglycerophosphate (dihexadec-9-enoyl, n-C16:1) -> Phosphatidylglycerol (dihexadec-9-enoyl, n-C16:1) + Phosphate  (periplasm)

67. Phospholipase A1 (phosphatidylethanolamine, n-C12:0) (periplasm)
   H2O + Phosphatidylethanolamine (didodecanoyl, n-C12:0) -> 2-Acyl-sn-glycero-3-phosphoethanolamine (n-C12:0) + Dodecanoate (n-C12:0) + H+  (periplasm)

68. Phospholipase A1 (phosphatidylethanolamine, n-C14:0) (periplasm)
   H2O + Phosphatidylethanolamine (ditetradecanoyl, n-C14:0) -> 2-Acyl-sn-glycero-3-phosphoethanolamine (n-C14:0) + H+ + Tetradecanoate (n-C14:0)  (periplasm)

69. Phospholipase A1 (phosphatidylethanolamine, n-C14:1) (periplasm)
   H2O + Phosphatidylethanolamine (ditetradec-7-enoyl, n-C14:1) -> 2-Acyl-sn-glycero-3-phosphoethanolamine (n-C14:1) + H+ + Tetradecenoate (n-C14:1)  (periplasm)

70. Phospholipase A1 (phosphatidylethanolamine, n-C16:0) (periplasm), EC 3.1.1.32
   H2O + Phosphatidylethanolamine (dihexadecanoyl, n-C16:0) -> 2-Acyl-sn-glycero-3-phosphoethanolamine (n-C16:0) + H+ + Hexadecanoate (n-C16:0)  (periplasm)

71. Phospholipase A1 (phosphatidylethanolamine, n-C18:0) (periplasm), EC 3.1.1.32
   H2O + Phosphatidylethanolamine (dioctadecanoyl, n-C18:0) -> 2-Acyl-sn-glycero-3-phosphoethanolamine (n-C18:0) + H+ + Octadecanoate (n-C18:0)  (periplasm)

72. Phospholipase A1 (phosphatidylethanolamine, n-C18:1) (periplasm)
   H2O + Phosphatidylethanolamine (dioctadec-11-enoyl, n-C18:1) -> 2-Acyl-sn-glycero-3-phosphoethanolamine (n-C18:1) + H+ + Octadecenoate (n-C18:1)  (periplasm)

73. Phospholipase A1 (phosphatidylglycerol, n-C18:0) (periplasm)
   H2O + Phosphatidylglycerol (dioctadecanoyl, n-C18:0) -> 2-Acyl-sn-glycero-3-phosphoglycerol (n-C18:0) + H+ + Octadecanoate (n-C18:0)  (periplasm)

74. Phospholipase A1 (phosphatidylglycerol, n-C18:1) (periplasm)
   H2O + Phosphatidylglycerol (dioctadec-11-enoyl, n-C18:1) -> 2-Acyl-sn-glycero-3-phosphoglycerol (n-C18:1) + H+ + Octadecenoate (n-C18:1)  (periplasm)

75. Phospholipase A2 (phosphatidylglycerol, n-C12:0) (periplasm)
   H2O + Phosphatidylglycerol (didodecanoyl, n-C12:0) -> 1-Acyl-sn-glycero-3-phosphoglycerol (n-C12:0) + Dodecanoate (n-C12:0) + H+  (periplasm)

76. Lysophospholipase L1 (2-acylglycerophosphoglycerol, n-C12:0) (periplasm)
   1-Acyl-sn-glycero-3-phosphoglycerol (n-C12:0) + H2O -> Dodecanoate (n-C12:0) + Glycerophosphoglycerol + H+  (periplasm)

77. Sulfite reductase
   5 H+ + 3 NADH + Sulfite -> 3 H2O + Hydrogen sulfide + 3 NAD+  (cytosol)

78. CDP-Diacylglycerol pyrophostatase (n-C14:1), EC 3.6.1.26
   CDP-1,2-ditetradec-7-enoylglycerol + H2O -> CMP + 2 H+ + 1,2-ditetradec-7-enoyl-sn-glycerol 3-phosphate  (cytosol)

79. CDP-diacylglycerol synthetase (n-C14:1), EC 2.7.7.41
   CTP + H+ + 1,2-ditetradec-7-enoyl-sn-glycerol 3-phosphate -> CDP-1,2-ditetradec-7-enoylglycerol + Diphosphate  (cytosol)
   Genes: WP_079492418.1